Glycine biosynthesis in Lactobacillus selangorensis

Class: Amino-acid biosynthesis. Proteins placed by automatic annotation (unreviewed entries).

Sub-pathway: glycine from L-serine
Step 1 of 1: glycine hydroxymethyltransferase (EC 2.1.2.1). Genes: glyA (IV40_GL000481, A0A0R2G7E6)
  (6R)-5,10-methylene-5,6,7,8-tetrahydrofolate + glycine + H2O = (6S)-5,6,7,8-tetrahydrofolate + L-serine [RHEA:15481]
